Pyruvate fermentation to lactate in Orthonyx spaldingii

Class: Fermentation. Proteins placed by automatic annotation (unreviewed entries).

Sub-pathway: (S)-lactate from pyruvate
Step 1 of 1: L-lactate dehydrogenase (EC 1.1.1.27). Genes: Ldha (ORTSPA_R03494, A0A7K8G1P8), Ldhb (ORTSPA_R07862, A0A7K8H1F5)
  (S)-lactate + NAD(+) = pyruvate + NADH + H(+) [RHEA:23444]
